# Chromatin organisation > nucleosome remodeling

Organism: Triticum aestivum
Source: MapMan bin assignment (PLAZA 5.0)

Chromatin organisation > nucleosome remodeling > SWI/SNF chromatin remodeling complexes (81):
LOC123041342, LOC123044701, LOC123045289, LOC123045764, LOC123052555, LOC123052563, LOC123053127, LOC123053649, LOC123060492, LOC123061441, LOC123061443, LOC123069038, LOC123070083, LOC123070086, LOC123077562, LOC123078535, LOC123078536, LOC123085071, LOC123086680, LOC123086967, LOC123087059, LOC123090005, LOC123090902, LOC123091007, LOC123092985,
LOC123093597, LOC123095930, LOC123096017, LOC123096280, LOC123098259, LOC123102753, LOC123102839, LOC123103435, LOC123104727, LOC123105070, LOC123105287, LOC123110924, LOC123110967, LOC123111060, LOC123111419, LOC123113016, LOC123113367, LOC123113555, LOC123114500, LOC123119917, LOC123120070, LOC123121044, LOC123122526, LOC123123086, LOC123123999,
LOC123127555, LOC123128770, LOC123128935, LOC123131709, LOC123132670, LOC123135553, LOC123136761, LOC123137301, LOC123139622, LOC123143128, LOC123144252, LOC123144673, LOC123146092, LOC123149820, LOC123154596, LOC123155940, LOC123161638, LOC123163027, LOC123169202, LOC123170870, LOC123180358, LOC123180412, LOC123181699, LOC123185438, LOC123188449,
LOC123189035, LOC123190533, LOC123191041, TraesCS2D03G0659800, TraesCS4B03G0223000, TraesCS5B03G0463500

Chromatin organisation > nucleosome remodeling > ISWI chromatin remodeling complexes (56):
LOC123043843, LOC123044911, LOC123045528, LOC123051713, LOC123052680, LOC123053373, LOC123059208, LOC123060112, LOC123060195, LOC123060446, LOC123061706, LOC123068155, LOC123068594, LOC123068683, LOC123068984, LOC123070323, LOC123072276, LOC123077117, LOC123077196, LOC123077517, LOC123078782, LOC123080507, LOC123086363, LOC123096624, LOC123103020,
LOC123103791, LOC123104623, LOC123111191, LOC123112017, LOC123112702, LOC123112892, LOC123113788, LOC123120263, LOC123121567, LOC123122404, LOC123123274, LOC123125090, LOC123126008, LOC123145755, LOC123149492, LOC123151723, LOC123157370, LOC123157484, LOC123165122, LOC123165365, LOC123180515, LOC123183086, LOC123187628, LOC123188550, LOC123189281,
LOC123191250, LOC543027, TraesCS3A03G1072300, TraesCS5A03G0695500, TraesCS5A03G1060700, TraesCS5A03G1133200

Chromatin organisation > nucleosome remodeling > INO80 chromatin remodeling complex (18):
- LOC123092095 (chromatin-remodeling ATPase INO80)
- LOC123060086 (actin-related protein 5)
- LOC123051296 (chromatin-remodeling complex subunit ies6)
- LOC123123411 (INO80 complex subunit B)
- LOC123187248 (chromatin-remodeling complex subunit ies6)
- LOC123068563 (actin-related protein 5)
- LOC123105593 (INO80 complex subunit B)
- LOC123047274 (actin-related protein 8)
- LOC123119758 (eukaryotic translation initiation factor 5B)
- LOC123113903 (uncharacterized LOC123113903)
- LOC123190926 (actin-related protein 8)
- LOC123097367 (chromatin-remodeling ATPase INO80)
- LOC123077100 (actin-related protein 5)
- LOC123043424 (chromatin-remodeling complex subunit ies6)
- LOC123110757 (eukaryotic translation initiation factor 5B)
- LOC123055073 (actin-related protein 8)
- LOC123086007 (chromatin-remodeling ATPase INO80)
- LOC123102569 (eukaryotic translation initiation factor 5B)

Chromatin organisation > nucleosome remodeling > SWR1 chromatin remodeling complex (41):
LOC100037603 LOC123044426 LOC123047451 LOC123052289 LOC123055252 LOC123059914 LOC123065133 LOC123068388 LOC123076932 LOC123087141 LOC123087537 LOC123087873 LOC123090820 LOC123095830 LOC123104760 LOC123106877 LOC123111395 LOC123113050 LOC123117840 LOC123117909 LOC123120488 LOC123122570 LOC123127189 LOC123132616 LOC123136681
LOC123136785 LOC123138774 LOC123142747 LOC123144171 LOC123144275 LOC123147682 LOC123149312 LOC123149744 LOC123163189 LOC123167749 LOC123168893 LOC123170204 LOC123182821 LOC123188113 LOC123191085 TraesCS4A03G0808900

Chromatin organisation > nucleosome remodeling > ALC1 chromatin remodeling complex (3):
- LOC123093938 (probable helicase CHR10)
- LOC123099150 (probable helicase CHR10)
- LOC123106116 (probable helicase CHR10)

Chromatin organisation > nucleosome remodeling > ETL1 chromatin remodeling complex (3):
LOC123046295 LOC123054158 LOC123190048

Chromatin organisation > nucleosome remodeling > CHD chromatin remodeling activities (3):
- LOC123149755 (CHD3-type chromatin-remodeling factor PICKLE)
- LOC123159597 (CHD3-type chromatin-remodeling factor PICKLE)
- LOC123167550 (CHD3-type chromatin-remodeling factor PICKLE)

Chromatin organisation > nucleosome remodeling > other chromatin remodeling activities (52):
LOC123187819 LOC123165699 LOC123180964 LOC123052318 LOC123138366 LOC123046860 LOC123070991 LOC123062243 LOC123160731 LOC123044008 LOC123054699 LOC123051886 LOC123060201 LOC123051548 LOC123043442 LOC123052565 LOC123183411 LOC123128487 LOC123188089 LOC123052193 LOC123119656 LOC123187267 TraesCS2D03G1338800 LOC123182067 LOC123051313
LOC123187767 LOC123059804 LOC123187471 LOC123136292 LOC123188058 LOC123147146 LOC123132247 LOC123191262 LOC123043678 LOC123051939 LOC123044062 LOC123068696 LOC123190550 LOC123072507 LOC123044458 LOC123044747 LOC123071000 LOC123143795 LOC123079373 LOC123107140 LOC123149857 LOC123080722 LOC123145612 LOC123077208 LOC123044702
LOC123188450 LOC123044330

Identifier: 12.4
Parent bin: Chromatin organisation
Child terms with annotated genes: Chromatin organisation > nucleosome remodeling > SWI/SNF chromatin remodeling complexes (81); Chromatin organisation > nucleosome remodeling > ISWI chromatin remodeling complexes (56); Chromatin organisation > nucleosome remodeling > INO80 chromatin remodeling complex (18); Chromatin organisation > nucleosome remodeling > SWR1 chromatin remodeling complex (41); Chromatin organisation > nucleosome remodeling > ALC1 chromatin remodeling complex (3); Chromatin organisation > nucleosome remodeling > ETL1 chromatin remodeling complex (3); Chromatin organisation > nucleosome remodeling > CHD chromatin remodeling activities (3); Chromatin organisation > nucleosome remodeling > other chromatin remodeling activities (52)
